EMBL GEMs Acetobacter indonesiensis 5H 1: Exchange and demand reactions
Organism: Acetobacter indonesiensis 5H 1
161 reactions.

Boundary reactions, extracellular space, both ways: (S)-Propane-1,2-diol; D-Glucose; H2O; H+; D-Glycerate 2-phosphate; L-Leucine; L-alanine-D-glutamate-meso-2,6-diaminoheptanedioate; 3-Phospho-D-glycerate; 4-Hydroxybenzoate; 4-Hydroxy-L-threonine; Chloride; L-alanine-D-glutamate-meso-2,6-diaminoheptanedioate-D-alanine; 5-Dehydro-D-gluconate; 5-Methylthio-D-ribose; L-Arabinose; 4-Aminobutanoate; Acetoacetate; Acetaldehyde; Acetate; Choline; N-Acetylmuramate; Cis-Aconitate; Phosphate; Adenosine; Inosine; Ammonium; 2-Oxoglutarate; L-Malate; L-Arginine; Allantoin; Maltotriose; N-Acetyl-D-glucosamine(anhydrous)N-Acetylmuramic acid; D Arabinose; Fe3+; L-Lysine; L-Aspartate; L-Phenylalanine; Arsenite; Arsenate; Potassium; L-Proline; Beta-Alanine; Cellobiose; Methanol; Butanesulfonate; Butanesulfonate; Butyrate (n-C4:0); Benzoate; Calcium; Citrate; Magnesium; Mn2+; Co2+; Zinc; Succinate; Formate; CO2; Cytosine; Cu2+; Cyanate; O2; L-Glutamate; Cytidine; Diacetyl; Deoxyadenosine; Deoxycytidine; 2-Dehydro-3-deoxy-D-gluconate; D-Lactate; Deoxyribose; Deoxyuridine; 1-deoxy-D-xylulose; Ethanolamine; Ethanesulfonate; Ethanesulfonate; Ethanol; H2; Fe2+; Enterochelin; Fe-enterobactin; Formamide; D-Fructose; L-Fucose; Fumarate; Glycerophosphoglycerol; D-Galactose; D-Galactarate; D-Gluconate; D-Glucarate; D-Glucuronate; D-Glyceraldehyde; Glycine betaine; (R)-Glycerate; Glycolate; Glycogen; Glycerol; Guanosine; Guanine; L-gulonate; Carbonic acid; Hydrogen sulfide; Hexanesulfonate; L-Histidine; 4-Hydroxyphenylacetate; Hypoxanthine; Taurine; Isocitrate; Indole 3 acetaldehyde; L-Isoleucine; Isethionic acid; Isethionate; KDO(2)-lipid IV(A); L-Lactate; D-Malate; Maltohexaose; D-Mannose 1-phosphate; D-Mannose 6-phosphate; Melibiose; L-Methionine; Molybdate; Undecaprenyl diphosphate; Methanesulfonate; Nitrite; Nitrate; Nitric oxide; Uridine; (O16 antigen)x4 core oligosaccharide lipid A; Oxaloacetate; Orotate; Phenylacetic acid; Phthiocerol dimycocerosate A (Mtb); Propionate (n-C3:0); D-O-Phosphoserine; Pyruvate; Quinate; Sulfate; Urate; L-Tyrosine; L-Valine; Raffinose; Ribitol; Spermidine; Shikimate; Sulfite; Sulfur; Sulfoacetate; Sulfoacetate; D-tartrate; Tetrathionate; Thymidine; Toluene.
Boundary reactions, extracellular space, both ways: Trehalose; Thiosulfate; Undecaprenyl phosphate; Xanthine; Xanthosine.
Boundary reactions, cytosol, leaves the system: 4-Hydroxy-benzyl alcohol; 5'-deoxyribose; Bis-molybdopterin guanine dinucleotide; Heme O; Lipoate (protein bound); Siroheme.